Starch and sucrose metabolism - Methylorubrum populi
KEGG pathway mpo00500
Organism: Methylorubrum populi (Prokaryotes > Bacteria > Alphaproteobacteria > Methylorubrum)
The steps and any description are KEGG's general ones. This genome's genes are matched to them by orthology.
Class: Metabolism > Carbohydrate metabolism

Trehalose biosynthesis, D-glucose-1P => trehalose (module M00565, partly present)
1) D-Glucose 1-phosphate => ADP-glucose. Reaction R00948. No gene is listed for this step.
2) ADP-glucose => Amylose. ADP-glucose + Amylose <=> ADP + Amylose (R02421, EC 2.4.1.21). Catalysed by starch synthase: Mpop_1987.
3) Amylose <=> Starch (R02110, EC 2.4.1.18). Catalysed by 1,4-alpha-glucan branching enzyme: Mpop_2836.
4) Starch => Maltodextrin. Starch + n H2O <=> (n+1) Maltodextrin (R11261, EC 3.2.1.68). Catalysed by isoamylase: Mpop_1692, Mpop_3335.
5) Maltodextrin <=> 1-alpha-D-[(1->4)-alpha-D-Glucosyl](n-1)-alpha-D-glucopyranoside (R01824, EC 5.4.99.15). Catalysed by (1->4)-alpha-D-glucan 1-alpha-D-glucosylmutase: Mpop_2833.
6) 1-alpha-D-[(1->4)-alpha-D-Glucosyl](n-1)-alpha-D-glucopyranoside => alpha,alpha-Trehalose. 1-alpha-D-[(1->4)-alpha-D-Glucosyl](n-1)-alpha-D-glucopyranoside + H2O <=> alpha,alpha-Trehalose + Maltodextrin (R11256, EC 3.2.1.141). Catalysed by maltooligosyltrehalose trehalohydrolase: Mpop_2832.

Glycogen degradation, glycogen => glucose-6P (module M00855, partly present)
1) Starch => D-Glucose 1-phosphate. Starch + Orthophosphate <=> Amylose + D-Glucose 1-phosphate (R02111, EC 2.4.1.1). Catalysed by glycogen phosphorylase: Mpop_1989; 4-alpha-glucanotransferase: Mpop_2833.
2) D-Glucose 1-phosphate <=> D-Glucose 6-phosphate (R08639, EC 5.4.2.2). Catalysed by phosphoglucomutase: Mpop_3010; phosphomannomutase / phosphoglucomutase: Mpop_3552, Mpop_4607.

Further reactions
  D-Glucose 1-phosphate => UDP-glucose. UTP + D-Glucose 1-phosphate <=> Diphosphate + UDP-glucose (R00289, EC 2.7.7.9). Catalysed by UTP--glucose-1-phosphate uridylyltransferase: Mpop_3472.
  D-Glucose 1-phosphate => CDP-glucose. CTP + D-Glucose 1-phosphate <=> Diphosphate + CDP-glucose (R00956, EC 2.7.7.33). Catalysed by glucose-1-phosphate cytidylyltransferase: Mpop_0770.
  D-Glucose => D-Glucose 6-phosphate. ATP + D-Glucose <=> ADP + D-Glucose 6-phosphate (R00299, EC 2.7.1.2). Catalysed by glucokinase: Mpop_4908.
  D-Glucose 6-phosphate <=> D-Fructose 6-phosphate (R00771, EC 5.3.1.9). Catalysed by transaldolase / glucose-6-phosphate isomerase: Mpop_5018.
  UDP-glucose + D-Glucose 6-phosphate => alpha,alpha'-Trehalose 6-phosphate. UDP-glucose + alpha-D-Glucose 6-phosphate <=> UDP + alpha,alpha'-Trehalose 6-phosphate (R02737, EC 2.4.1.15). Catalysed by trehalose 6-phosphate synthase: Mpop_1691.
  alpha,alpha'-Trehalose 6-phosphate => alpha,alpha-Trehalose. alpha,alpha'-Trehalose 6-phosphate + H2O <=> alpha,alpha-Trehalose + Orthophosphate (R02778, EC 3.1.3.12). Catalysed by trehalose 6-phosphate phosphatase: Mpop_4909.
  alpha-Maltose 1-phosphate => Amylose. alpha-Maltose 1-phosphate + Amylose(n) <=> Orthophosphate + Amylose(n+2) (R09994, EC 2.4.99.16). Catalysed by starch synthase (maltosyl-transferring): Mpop_2834.
  Cellobiose => D-Glucose. Cellobiose + H2O <=> 2 D-Glucose (R00306, EC 3.2.1.21). Catalysed by beta-glucosidase: Mpop_2442.
  Cellulose => Cellodextrin. Cellulose + H2O <=> Cellulose + Cellodextrin (R11307, EC 3.2.1.4). Catalysed by endoglucanase: Mpop_0251.
  Cellodextrin => Cellobiose + D-Glucose. Cellodextrin + (n-2) H2O <=> (n-2) D-Glucose + Cellobiose (R02887, EC 3.2.1.21). Catalysed by beta-glucosidase: Mpop_2442.
  Cellodextrin <=> Cellobiose (R11308, EC 3.2.1.4). Catalysed by endoglucanase: Mpop_0251.
  Starch <=> Dextrin + Maltose (R02112, EC 3.2.1.1). Catalysed by maltose alpha-D-glucosyltransferase / alpha-amylase: Mpop_2835.
  Maltose => D-Glucose. Maltose + H2O <=> 2 D-Glucose (R00028, EC 3.2.1.20). Catalysed by alpha-glucosidase: Mpop_1988.
  Maltose <=> alpha,alpha-Trehalose (R01557, EC 5.4.99.16). Catalysed by maltose alpha-D-glucosyltransferase / alpha-amylase: Mpop_2835.
  Maltose => D-Glucose + Amylose. Amylose + n D-Glucose <=> n Maltose (R05196, EC 2.4.1.25). Catalysed by 4-alpha-glucanotransferase: Mpop_2833.
  Maltodextrin => Maltose. Maltodextrin + H2O <=> Maltose (R11262, EC 3.2.1.1). Catalysed by maltose alpha-D-glucosyltransferase / alpha-amylase: Mpop_2835.
  UDP-glucose => Sucrose 6'-phosphate. UDP-glucose + D-Fructose 6-phosphate <=> UDP + Sucrose 6'-phosphate (R00766, EC 2.4.1.14). Catalysed by sucrose-phosphate synthase: Mpop_0284.
  Sucrose => D-Glucose + D-Fructose. Sucrose + H2O <=> D-Fructose + D-Glucose (R00801, EC 3.2.1.20). Catalysed by alpha-glucosidase: Mpop_1988.
  D-Fructose => D-Fructose 6-phosphate. ATP + D-Fructose <=> ADP + D-Fructose 6-phosphate (R00760, EC 2.7.1.4). Catalysed by fructokinase: Mpop_2278.
  UDP-glucose => Cellulose. UDP-glucose + Cellulose <=> UDP + Cellulose (R02889, EC 2.4.1.12). Catalysed by cellulose synthase (UDP-forming): Mpop_1312.
  beta-D-Glucoside => D-Glucose. beta-D-Glucoside + H2O <=> D-Glucose + ROH (R03527, EC 3.2.1.21). Catalysed by beta-glucosidase: Mpop_2442.
